EMBL GEMs Bifidobacterium bombi DSM 19703: Threonine and Lysine Metabolism
Organism: Bifidobacterium bombi DSM 19703
12 reactions and 13 genes.
The model file names no subsystems; reactions are grouped by the subsystem or pathway that their identifiers have in BiGG, VMH, KEGG or MetaCyc, so a group may be only a fragment of its pathway.

1. Aspartate kinase, EC 2.7.2.4
   L-Aspartate + ATP <-> 4-Phospho-L-aspartate + ADP  (cytosol)
   Genes: WP_044087615.1

2. Aspartate-semialdehyde dehydrogenase, EC 1.2.1.11
   L-Aspartate 4-semialdehyde + Nicotinamide adenine dinucleotide phosphate + Phosphate <-> 4-Phospho-L-aspartate + H+ + Nicotinamide adenine dinucleotide phosphate - reduced  (cytosol)
   Genes: WP_044087583.1

3. Homoserine dehydrogenase (NADPH), EC 1.1.1.3
   L-Homoserine + Nicotinamide adenine dinucleotide phosphate <-> L-Aspartate 4-semialdehyde + H+ + Nicotinamide adenine dinucleotide phosphate - reduced  (cytosol)
   Genes: WP_044087626.1

4. Dihydrodipicolinate synthase
   L-Aspartate 4-semialdehyde + Pyruvate -> 2,3-Dihydrodipicolinate + H+ + 2 H2O  (cytosol)
   Genes: WP_044087176.1

5. Dihydrodipicolinate reductase (NADPH), EC 1.3.1.26
   2,3-Dihydrodipicolinate + H+ + Nicotinamide adenine dinucleotide phosphate - reduced -> Nicotinamide adenine dinucleotide phosphate + 2,3,4,5-Tetrahydrodipicolinate  (cytosol)
   Genes: WP_044087175.1

6. Tetrahydrodipicolinate succinylase, EC 2.3.1.117
   H2O + Succinyl-CoA + 2,3,4,5-Tetrahydrodipicolinate -> Coenzyme A + N-Succinyl-2-L-amino-6-oxoheptanedioate  (cytosol)
   Genes: WP_044086895.1

7. Succinyldiaminopimelate transaminase, EC 2.6.1.17
   2-Oxoglutarate + N-Succinyl-LL-2,6-diaminoheptanedioate <-> L-Glutamate + N-Succinyl-2-L-amino-6-oxoheptanedioate  (cytosol)
   Genes: WP_044087873.1

8. Homoserine kinase, EC 2.7.1.39
   ATP + L-Homoserine -> ADP + H+ + O-Phospho-L-homoserine  (cytosol)
   Genes: WP_081867432.1

9. Threonine synthase, EC 4.2.3.1
   H2O + O-Phospho-L-homoserine -> Phosphate + L-Threonine  (cytosol)
   Genes: WP_044086323.1

10. Succinyl-diaminopimelate desuccinylase, EC 3.5.1.18
   H2O + N-Succinyl-LL-2,6-diaminoheptanedioate -> LL-2,6-Diaminoheptanedioate + Succinate  (cytosol)
   Genes: WP_044087430.1 or WP_052377356.1

11. Diaminopimelate epimerase, EC 5.1.1.7
   LL-2,6-Diaminoheptanedioate <-> Meso-2,6-Diaminoheptanedioate  (cytosol)
   Genes: WP_044086518.1

12. Diaminopimelate decarboxylase, EC 4.1.1.20
   Meso-2,6-Diaminoheptanedioate + H+ -> CO2 + L-Lysine  (cytosol)
   Genes: WP_044087627.1

Genes: WP_044087583.1, WP_044087615.1, WP_044087627.1, WP_044086518.1, WP_044087175.1, WP_044087176.1, WP_044087626.1, WP_081867432.1, WP_044087430.1, WP_052377356.1, WP_044087873.1, WP_044086895.1, WP_044086323.1